Phenylacetate degradation in Chryseobacterium carnipullorum

Class: Aromatic compound metabolism. Proteins placed by automatic annotation (unreviewed entries).

Member: phenylacetate--CoA ligase (EC 6.2.1.30). Genes: EG346_03240 (A0A3G6M0G7)
  2-phenylacetate + ATP + CoA = phenylacetyl-CoA + AMP + diphosphate [RHEA:20956]
